Regulon: Achn004071 targets
Species: Actinidia chinensis
Database: PlantRegMap
Method: promoter scan with the factor's binding motif, no further support

Genes with the motif in their promoter (268):
Achn000201, Achn000781, Achn004281, Achn005871, Achn006751, Achn006761, Achn006881, Achn007111, Achn012431, Achn012921, Achn015041, Achn015111, Achn016121, Achn023021, Achn024471, Achn025581, Achn026151, Achn027201, Achn028701, Achn029421, Achn030021, Achn031681, Achn031771, Achn032501, Achn032991,
Achn033151, Achn033171, Achn034581, Achn035621, Achn037351, Achn038741, Achn039071, Achn040541, Achn040971, Achn042531, Achn044961, Achn047841, Achn048031, Achn049721, Achn050051, Achn050881, Achn051401, Achn056021, Achn058641, Achn059401, Achn059421, Achn059871, Achn060781, Achn062811, Achn064751,
Achn064851, Achn066111, Achn068121, Achn070561, Achn071921, Achn073401, Achn073411, Achn074671, Achn075301, Achn077101, Achn077211, Achn077851, Achn080631, Achn080701, Achn081541, Achn086501, Achn088051, Achn088961, Achn092311, Achn092431, Achn093361, Achn093511, Achn096651, Achn098491, Achn099531,
Achn100171, Achn100541, Achn103121, Achn104941, Achn110351, Achn111541, Achn111591, Achn111791, Achn117591, Achn119021, Achn121281, Achn127601, Achn128571, Achn130251, Achn132121, Achn134441, Achn137591, Achn137941, Achn138651, Achn139951, Achn140591, Achn144261, Achn144951, Achn145821, Achn145901,
Achn153111, Achn154301, Achn155441, Achn155841, Achn158081, Achn158201, Achn159781, Achn160351, Achn162501, Achn164741, Achn164961, Achn171081, Achn177191, Achn178401, Achn180841, Achn184091, Achn184731, Achn185281, Achn186241, Achn187391, Achn188231, Achn188501, Achn188541, Achn189631, Achn191781,
Achn192331, Achn194141, Achn194311, Achn196411, Achn196661, Achn197341, Achn197371, Achn197931, Achn198491, Achn201161, Achn203081, Achn204541, Achn205721, Achn206011, Achn206311, Achn211681, Achn211901, Achn211911, Achn213381, Achn213541, Achn217751, Achn218311, Achn218391, Achn225031, Achn227661,
Achn228411, Achn228721, Achn230211, Achn230511, Achn231161, Achn236381, Achn238331, Achn243141, Achn249741, Achn250931, Achn251061, Achn252191, Achn253291, Achn258491, Achn259031, Achn259441, Achn259971, Achn260351, Achn261231, Achn264431, Achn264991, Achn265731, Achn267521, Achn267611, Achn268431,
Achn270341, Achn271601, Achn273881, Achn275141, Achn277291, Achn277661, Achn278371, Achn278961, Achn279401, Achn281391, Achn287871, Achn288391, Achn288701, Achn289051, Achn290361, Achn290641, Achn291191, Achn291741, Achn295581, Achn295961, Achn296151, Achn296441, Achn299311, Achn299891, Achn300731,
Achn301851, Achn302041, Achn302421, Achn302921, Achn307931, Achn309771, Achn309781, Achn311001, Achn311921, Achn313551, Achn313721, Achn316181, Achn317631, Achn317731, Achn317801, Achn318411, Achn319941, Achn320581, Achn323071, Achn323851, Achn323901, Achn327401, Achn328581, Achn330261, Achn330771,
Achn330871, Achn330891, Achn334371, Achn334601, Achn335471, Achn335791, Achn335881, Achn336401, Achn336751, Achn337191, Achn342931, Achn343081, Achn343701, Achn344261, Achn346411, Achn346961, Achn348521, Achn349491, Achn352701, Achn354111, Achn355171, Achn355341, Achn357721, Achn357811, Achn358041,
Achn361231, Achn364311, Achn366821, Achn367771, Achn372571, Achn374441, Achn375571, Achn375631, Achn376321, Achn377251, Achn378631, Achn382191, Achn382261, Achn384081, Achn385701, Achn386471, Achn386631, Achn389351
